Tetrahydrofolate interconversion in Moorena producens 3L

Class: One-carbon metabolism. Proteins placed by automatic annotation (unreviewed entries).

Member: glycine hydroxymethyltransferase (EC 2.1.2.1). Genes: glyA (LYNGBM3L_05810, F4XS19), glyA (LYNGBM3L_58200, F4XZH4)
  (6R)-5,10-methylene-5,6,7,8-tetrahydrofolate + glycine + H2O = (6S)-5,6,7,8-tetrahydrofolate + L-serine [RHEA:15481]
Member: methylenetetrahydrofolate reductase (NADH) (EC 1.5.1.54); methylenetetrahydrofolate reductase [NAD(P)H] (EC 1.5.1.20). Genes: LYNGBM3L_27880 (F4XT82)
  (6S)-5-methyl-5,6,7,8-tetrahydrofolate + NAD(+) = (6R)-5,10-methylene-5,6,7,8-tetrahydrofolate + NADH + H(+) [RHEA:19821]
Member: methenyltetrahydrofolate cyclohydrolase (EC 3.5.4.9); methylenetetrahydrofolate dehydrogenase (NADP(+)) (EC 1.5.1.5). Genes: folD (LYNGBM3L_14160, F4XLD8)
  (6R)-5,10-methenyltetrahydrofolate + H2O = (6R)-10-formyltetrahydrofolate + H(+) [RHEA:23700]
  (6R)-5,10-methylene-5,6,7,8-tetrahydrofolate + NADP(+) = (6R)-5,10-methenyltetrahydrofolate + NADPH [RHEA:22812]
